Transport, Outer Membrane in Clostridium hungatei DSM 14427
Subsystem of EMBL GEMs Clostridium hungatei DSM 14427, a genome-scale metabolic model of Clostridium hungatei DSM 14427. It holds 10 reactions and 1 gene.
The model file names no subsystems; reactions are grouped by the subsystem or pathway that their identifiers have in BiGG, VMH, KEGG or MetaCyc, so a group may be only a fragment of its pathway.

- 3-Methylbutanoic acid [extracellular space] ⇌ 3-Methylbutanoic acid [periplasm]. 3-methylbutanoic acid transport via diffusion (extracellular to periplasm), encoded by WP_080063855.1.
- Arsenate [extracellular space] ⇌ Arsenate [periplasm]. Arsenate transporter (extracellular to periplasm), encoded by WP_080063855.1.
- Benzoate [extracellular space] ⇌ Benzoate [periplasm]. Benzoate transport via diffusion (extracellular to periplasm), encoded by WP_080063855.1.
- Chromate [extracellular space] ⇌ Chromate [periplasm]. Cromate transport via diffusion (extracellular to periplasm), encoded by WP_080063855.1.
- Fe-enterobactin [extracellular space] + H+ [periplasm] → H+ [cytosol] + Fe-enterobactin [periplasm]. Fe-enterobactin transport via ton system (extracellular), no gene assigned.
- Guanine [extracellular space] ⇌ Guanine [periplasm]. Guanine transport via diffusion (extracellular to periplasm), encoded by WP_080063855.1.
- 4-Hydroxyphenylacetate [extracellular space] ⇌ 4-Hydroxyphenylacetate [periplasm]. 4-hydroxyphenylacetate transport via diffusion (extracellular to periplasm), no gene assigned.
- Isobutyrate [extracellular space] ⇌ Isobutyrate [periplasm]. Isobutyrate transport via diffusion (extracellular to periplasm), encoded by WP_080063855.1.
- Protoheme [periplasm] → Protoheme [extracellular space]. Protoheme transport irreversible out via diffusion (periplasm to extracellular), no gene assigned.
- Toluene [extracellular space] ⇌ Toluene [periplasm]. Toluene  outer membrane porin transport, encoded by WP_080063855.1.